A KEGG organism pathway
Organism: Petrimonas sp. IBARAKI (Prokaryotes > Bacteria > Bacteroidota > Petrimonas)
The steps and any description are KEGG's general ones. This genome's genes are matched to them by orthology.
Only part of this genome's gene assignments is listed here.

## Reactions
* Glutathione => Glutathione disulfide. Hydrogen peroxide + 2 Glutathione <=> Glutathione disulfide + 2 H2O (R00274, EC 1.11.1.9). Catalysed by glutathione peroxidase: PEIBARAKI_5673.
* Glutathione => Cys-Gly + L-Glutamate. Glutathione + H2O <=> Cys-Gly + L-Glutamate (R00494, EC 3.4.19.13). Catalysed by gamma-glutamyltranspeptidase / glutathione hydrolase: PEIBARAKI_6341.
* Glutathione + L-Amino acid => (5-L-Glutamyl)-L-amino acid + Cys-Gly. Glutathione + L-Amino acid <=> Cys-Gly + (5-L-Glutamyl)-L-amino acid (R01262, EC 2.3.2.2). Catalysed by gamma-glutamyltranspeptidase / glutathione hydrolase: PEIBARAKI_6341.
* R-S-Glutathione => R-S-Cysteinylglycine + L-Glutamate. R-S-Glutathione + H2O <=> R-S-Cysteinylglycine + L-Glutamate (R03916, EC 2.3.2.2). Catalysed by gamma-glutamyltranspeptidase / glutathione hydrolase: PEIBARAKI_6341.
* NADP+ => NADPH. Isocitrate + NADP+ <=> 2-Oxoglutarate + CO2 + NADPH + H+ (R00267, EC 1.1.1.42). Catalysed by isocitrate dehydrogenase: PEIBARAKI_4947, PEIBARAKI_4949.
* NADP+ => NADPH. 6-Phospho-D-gluconate + NADP+ <=> D-Ribulose 5-phosphate + CO2 + NADPH + H+ (R01528, EC 1.1.1.44). Catalysed by 6-phosphogluconate dehydrogenase: PEIBARAKI_6930.
* NADP+ => NADPH. beta-D-Glucose 6-phosphate + NADP+ <=> D-Glucono-1,5-lactone 6-phosphate + NADPH + H+ (R02736, EC 1.1.1.363, 1.1.1.49). Catalysed by glucose-6-phosphate 1-dehydrogenase: PEIBARAKI_5122.

The pathway described above: Glutathione metabolism - Petrimonas sp. IBARAKI
KEGG pathway pet00480
Class: Metabolism > Metabolism of other amino acids
